Organism: Secale cereale
Source: MapMan bin assignment (PLAZA 5.0)

Genes assigned to this bin (1):
- GWHGASIY031801

MapMan bin: RNA processing > organelle machinery > pre-mRNA splicing > mitochondrial RNA splicing > splicing factor (ABO5)
Identifier: 16.11.4.2.3
Parent bin: RNA processing > organelle machinery > pre-mRNA splicing > mitochondrial RNA splicing
